Pathway: Lysosome - Streptomyces rutgersensis
KEGG pathway srug04142
Organism: Streptomyces rutgersensis (Prokaryotes > Bacteria > Actinomycetota > Streptomyces)
Genes are placed on KEGG's reference pathway by orthology. The organism may not use every step.
Class: Cellular Processes > Transport and catabolism

Lysosomes are membrane-delimited organelles in animal cells serving as the cell's main digestive compartment to which all sorts of macromolecules are delivered for degradation. They contain more than 40 hydrolases in an acidic environment (pH of about 5). After synthesis in the ER, lysosomal enzymes are decorated with mannose-6-phosphate residues, which are recognized by mannose-6-phosphate receptors in the trans-Golgi network. They are packaged into clathrin-coated vesicles and are transported to late endosomes. Substances for digestion are acquired by the lysosomes via a series of processes including endocytosis, phagocytosis, and autophagy.

Genes
- F0345_09910: family 20 glycosylhydrolase [K12373; EC 3.2.1.52]
- F0345_19030: family 20 glycosylhydrolase [K12373; EC 3.2.1.52]
- F0345_01805: exo-alpha-sialidase [K01186; EC 3.2.1.18]
- F0345_08515: hyaluronidase [K01197; EC 3.2.1.35]
- F0345_17840: beta-N-acetylglucosaminidase [K01197; EC 3.2.1.35]
- F0345_00925: SUMF1/EgtB/PvdO family nonheme iron enzyme [K13444; EC 1.8.3.7]
